Selenocysteinyl-tRNA(Sec) biosynthesis in Burhinus bistriatus

Class: Aminoacyl-tRNA biosynthesis. Proteins placed by automatic annotation (unreviewed entries).

Sub-pathway: selenocysteinyl-tRNA(Sec) from L-seryl-tRNA(Sec) (archaeal/eukaryal route)
Step 2 of 2: O-phospho-L-seryl-tRNA(Sec):L-selenocysteinyl-tRNA synthase (EC 2.9.1.2). Genes: Sepsecs (BURBIS_R09780, A0A7K4SV80)
  O-phospho-L-seryl-tRNA(Sec) + selenophosphate + H2O = L-selenocysteinyl-tRNA(Sec) + 2 phosphate [RHEA:25041]
